Pathway: Thiamine metabolism - Campylobacter molothri
KEGG pathway cmol00730
Organism: Campylobacter molothri (Prokaryotes > Bacteria > Campylobacterota > Campylobacter)
Derived from the reference map by orthology, which does not show that the pathway is active here.
Only part of this genome's gene assignments is listed here.
Class: Metabolism > Metabolism of cofactors and vitamins

Thiamine biosynthesis, prokaryotes, AIR (+ DXP/tyrosine) => TMP/TPP (module M00127, partly present)
(1) Sulfur-carrier protein => Adenylyl-[sulfur-carrier protein]. Sulfur-carrier protein + ATP <=> Adenylyl-[sulfur-carrier protein] + Diphosphate (R07459, EC 2.7.7.73). Catalysed by sulfur carrier protein ThiS adenylyltransferase: thiFIII (CMOL_0754).
(2) Adenylyl-[sulfur-carrier protein] => Thiocarboxy-[sulfur-carrier protein]. Reaction R07461.
(3) New starting compound: L-Tyrosine => Iminoglycine. L-Tyrosine + S-Adenosyl-L-methionine + Reduced acceptor <=> Iminoglycine + 4-Cresol + 5'-Deoxyadenosine + L-Methionine + Acceptor (R10246, EC 4.1.99.19). Catalysed by 2-iminoacetate synthase: thiH (CMOL_0752).
(4) 1-Deoxy-D-xylulose 5-phosphate + Iminoglycine + Thiocarboxy-[sulfur-carrier protein] => 2-[(2R,5Z)-2-Carboxy-4-methylthiazol-5(2H)-ylidene]ethyl phosphate. 1-Deoxy-D-xylulose 5-phosphate + Iminoglycine + Thiocarboxy-[sulfur-carrier protein] <=> 2-[(2R,5Z)-2-Carboxy-4-methylthiazol-5(2H)-ylidene]ethyl phosphate + Sulfur-carrier protein + 2 H2O (R10247, EC 2.8.1.10). Catalysed by thiazole synthase: thiG (CMOL_0753).
(5) 2-[(2R,5Z)-2-Carboxy-4-methylthiazol-5(2H)-ylidene]ethyl phosphate => 2-(2-Carboxy-4-methylthiazol-5-yl)ethyl phosphate. Reaction R09977.
(6) New starting compound: Aminoimidazole ribotide => 4-Amino-2-methyl-5-(phosphooxymethyl)pyrimidine. Reaction R03472.
(7) 4-Amino-2-methyl-5-(phosphooxymethyl)pyrimidine => 4-Amino-5-hydroxymethyl-2-methylpyrimidine diphosphate. ATP + 4-Amino-2-methyl-5-(phosphooxymethyl)pyrimidine <=> ADP + 4-Amino-5-hydroxymethyl-2-methylpyrimidine diphosphate (R04509, EC 2.7.4.7). Catalysed by hydroxymethylpyrimidine/phosphomethylpyrimidine kinase: thiD (CMOL_0787).
(8) 4-Amino-5-hydroxymethyl-2-methylpyrimidine diphosphate + 2-(2-Carboxy-4-methylthiazol-5-yl)ethyl phosphate => Thiamin monophosphate. 4-Amino-5-hydroxymethyl-2-methylpyrimidine diphosphate + 2-(2-Carboxy-4-methylthiazol-5-yl)ethyl phosphate <=> Thiamin monophosphate + Diphosphate + CO2 (R10712, EC 2.5.1.3). Catalysed by thiamine-phosphate pyrophosphorylase: CMOL_0751, thiE (CMOL_0786).
(9) Thiamin monophosphate => Thiamin diphosphate. ATP + Thiamin monophosphate <=> ADP + Thiamin diphosphate (R00617, EC 2.7.4.16). Catalysed by thiamine-monophosphate kinase: thiL (CMOL_1132).

Thiamine salvage pathway, HMP/HET => TMP (module M00899, partly present)
(1) 5-(2-Hydroxyethyl)-4-methylthiazole => 4-Methyl-5-(2-phosphooxyethyl)thiazole. Reaction R04448.
(2) New starting compound: 4-Amino-5-hydroxymethyl-2-methylpyrimidine => 4-Amino-2-methyl-5-(phosphooxymethyl)pyrimidine. ATP + 4-Amino-5-hydroxymethyl-2-methylpyrimidine <=> ADP + 4-Amino-2-methyl-5-(phosphooxymethyl)pyrimidine (R03471, EC 2.7.1.49). Catalysed by hydroxymethylpyrimidine/phosphomethylpyrimidine kinase: thiD.
(3) 4-Amino-2-methyl-5-(phosphooxymethyl)pyrimidine => 4-Amino-5-hydroxymethyl-2-methylpyrimidine diphosphate. Reaction R04509 (thiD), as in step 7 of module M00127.
(4) 4-Amino-5-hydroxymethyl-2-methylpyrimidine diphosphate + 4-Methyl-5-(2-phosphooxyethyl)thiazole => Thiamin monophosphate. 4-Amino-5-hydroxymethyl-2-methylpyrimidine diphosphate + 4-Methyl-5-(2-phosphooxyethyl)thiazole <=> Diphosphate + Thiamin monophosphate (R03223, EC 2.5.1.3). Catalysed by thiamine-phosphate pyrophosphorylase: CMOL_0751, thiE.

Further reactions
Thiamin diphosphate => Thiamin triphosphate. Thiamin diphosphate + ADP <=> Thiamin triphosphate + AMP (R11319, EC 2.7.4.3). Catalysed by adenylate kinase: adk (CMOL_0399).
D-Glyceraldehyde 3-phosphate + Pyruvate => 1-Deoxy-D-xylulose 5-phosphate. Pyruvate + D-Glyceraldehyde 3-phosphate <=> 1-Deoxy-D-xylulose 5-phosphate + CO2 (R05636, EC 2.2.1.7). Catalysed by 1-deoxy-D-xylulose-5-phosphate synthase: dxs (CMOL_0099).
[Enzyme]-cysteine + L-Cysteine => [Enzyme]-S-sulfanylcysteine. [Enzyme]-cysteine + L-Cysteine <=> [Enzyme]-S-sulfanylcysteine + L-Alanine (R07460, EC 2.8.1.7). Catalysed by cysteine desulfurase: iscS (CMOL_1456).
